# Teichoic acid biosynthesis - Planococcus kocurii
KEGG pathway pku00552
Organism: Planococcus kocurii (Prokaryotes > Bacteria > Bacilli > Planococcus)
Genes are placed on KEGG's reference pathway by orthology. The organism may not use every step.
Class: Metabolism > Glycan biosynthesis and metabolism

[Reactions]
di-trans,poly-cis-Undecaprenyl diphosphate => di-trans,poly-cis-Undecaprenyl phosphate. di-trans,poly-cis-Undecaprenyl diphosphate + H2O <=> di-trans,poly-cis-Undecaprenyl phosphate + Orthophosphate (R05627, EC 3.6.1.27). Catalysed by undecaprenyl-diphosphatase: AUO94_12775, AUO94_15000.
UDP-N-acetyl-D-glucosamine + di-trans,poly-cis-Undecaprenyl phosphate => beta-GlcNAc-P-undecaprenol. UDP-N-acetyl-D-glucosamine + di-trans,poly-cis-Undecaprenyl phosphate <=> UDP + beta-GlcNAc-P-undecaprenol (R12808). Catalysed by lipoteichoic acid polyisoprenyl-phosphate beta-N-acetylglucosaminyltransferase: AUO94_02575.
beta-GlcNAc-P-undecaprenol + Polyglycerolphosphate lipoteichoic acid => (DAG)1 (Glc)2 (GlcNAc)1 (Gro)2 (*)1 (P)2. n beta-GlcNAc-P-undecaprenol + Polyglycerolphosphate lipoteichoic acid <=> n di-trans,poly-cis-Undecaprenyl phosphate + G13185 (R12811). Catalysed by lipoteichoic acid glycosylation protein: AUO94_02565.
UDP-N-acetyl-D-glucosamine + di-trans,poly-cis-Undecaprenyl phosphate => N-Acetyl-alpha-D-glucosaminyl-diphospho-ditrans,octacis-undecaprenol. UDP-N-acetyl-D-glucosamine + di-trans,poly-cis-Undecaprenyl phosphate <=> N-Acetyl-alpha-D-glucosaminyl-diphospho-ditrans,octacis-undecaprenol + UMP (R12859, EC 2.7.8.33). Catalysed by UDP-GlcNAc:undecaprenyl-phosphate/decaprenyl-phosphate GlcNAc-1-phosphate transferase: AUO94_04895.
N-Acetyl-alpha-D-glucosaminyl-diphospho-ditrans,octacis-undecaprenol + UDP-N-acetyl-D-mannosamine => N-Acetyl-beta-D-mannosaminyl-(1->4)-N-acetyl-alpha-D-glucosaminyl-diphospho-ditrans,octacis-undecaprenol. UDP-N-acetyl-D-mannosamine + N-Acetyl-alpha-D-glucosaminyl-diphospho-ditrans,octacis-undecaprenol <=> N-Acetyl-beta-D-mannosaminyl-(1->4)-N-acetyl-alpha-D-glucosaminyl-diphospho-ditrans,octacis-undecaprenol + UDP (R06129, EC 2.4.1.187). Catalysed by N-acetylglucosaminyldiphosphoundecaprenol N-acetyl-beta-D-mannosaminyltransferase: AUO94_03845.
CDP-glycerol + 4-O-[(2R)-1-Glycerophospho]-N-acetyl-beta-D-mannosaminyl-(1->4)-N-acetyl-alpha-D-glucosaminyl-diphospho-ditrans,octacis-undecaprenol => PolyGroP-WTA. n CDP-glycerol + 4-O-[(2R)-1-Glycerophospho]-N-acetyl-beta-D-mannosaminyl-(1->4)-N-acetyl-alpha-D-glucosaminyl-diphospho-ditrans,octacis-undecaprenol <=> n CMP + PolyGroP-WTA (R12861, EC 2.7.8.12). Catalysed by CDP-glycerol glycerophosphotransferase: AUO94_02065.
UDP-N-acetyl-alpha-D-glucosamine => UDP-2-acetamido-4-dehydro-2,6-dideoxyglucose. UDP-N-acetyl-alpha-D-glucosamine <=> UDP-2-acetamido-4-dehydro-2,6-dideoxyglucose + H2O (R10266, EC 4.2.1.135). Catalysed by UDP-N-acetylglucosamine 4,6-dehydratase: AUO94_04030.
Phosphatidylglycerol + Glc2-DAG => GroP-Glc2DAG. Phosphatidylglycerol + Glc2-DAG <=> 1,2-Diacyl-sn-glycerol + GroP-Glc2DAG (R12900, EC 2.7.8.20). Catalysed by lipoteichoic acid synthase: AUO94_13250, AUO94_12960, AUO94_09465.
Phosphatidylglycerol + GroP-Glc2DAG => Polyglycerolphosphate lipoteichoic acid. n Phosphatidylglycerol + GroP-Glc2DAG <=> n 1,2-Diacyl-sn-glycerol + Polyglycerolphosphate lipoteichoic acid (R12901). Catalysed by lipoteichoic acid synthase: AUO94_13250, AUO94_12960, AUO94_09465.
Phosphatidylglycerol + GroP-Gal-Glc-DAG => Polyglycerolphosphate lipoteichoic acid. n Phosphatidylglycerol + GroP-Gal-Glc-DAG <=> n 1,2-Diacyl-sn-glycerol + Polyglycerolphosphate lipoteichoic acid (R12813). Catalysed by lipoteichoic acid synthase: AUO94_13250, AUO94_12960, AUO94_09465.

[Other genes on the map]
AUO94_07975: transcriptional regulator [K01005; EC 2.7.8.-]
AUO94_04900: transcriptional regulator [K01005; EC 2.7.8.-]
AUO94_04005: trascriptional regulator [K01005; EC 2.7.8.-]
